Lysine degradation in Actinosynnema pretiosum
Subsystem of ATCC31280 (hongzhonglu/AlphaGEM), a genome-scale metabolic model of Actinosynnema pretiosum. It holds 6 reactions and 10 genes.

1. 6-Amino-2-oxohexanoate cyclation (rxn02916_c0)
   2-Oxo-6-aminocaproate → H+ + H2O + delta1-Piperideine-2-carboxylate  (cytosol)
   Genes: unknown gene

2. N2 D 1 carboxylethyl L lysine NADP oxidoreductase L lysine forming (rxn00314_c0), EC 1.5.1.16
   H2O + NADP + Lysopine ⇌ H+ + Pyruvate + NADPH + L-Lysine  (cytosol)
   Genes: 42197.4.peg.6847

3. L lysine carboxy lyase cadaverine forming (rxn00322_c0), EC 4.1.1.18
   H+ + L-Lysine → CO2 + Cadaverine  (cytosol)
   Genes: 42197.4.peg.4406 or 42197.4.peg.5744

4. L-Lysine 2,3-aminomutase (rxn00321_c0), EC 5.4.3.2
   L-Lysine ⇌ L-beta-Lysine  (cytosol)
   Genes: 42197.4.peg.4607 or 42197.4.peg.3761 or 42197.4.peg.2777

5. lysine racemase (rxn00320_c0), EC 5.1.1.5, 5.1.1.9
   L-Lysine ⇌ D-Lysine  (cytosol)
   Genes: 42197.4.peg.5759 or 42197.4.peg.4484 or 42197.4.peg.1540

6. N6-(L-1,3-Dicarboxypropyl)-L-lysine:NAD+ oxidoreductase (rxn01662_c0), EC 1.5.1.9
   H2O + NAD + Saccharopine ⇌ H+ + NADH + L-Glutamate + 2-Aminoadipate 6-semialdehyde  (cytosol)
   Genes: 42197.4.peg.3631